# Arachidonic acid metabolism - Etheostoma cragini (Arkansas darter)
KEGG pathway ecra00590
Organism: Etheostoma cragini (Arkansas darter) (Eukaryotes > Animals > Fishes > other Teleostei)
Derived from the reference map by orthology, which does not show that the pathway is active here.
Class: Metabolism > Lipid metabolism

Reactions
Phosphatidylcholine <=> Arachidonate. Phosphatidylcholine + H2O <=> 1-Acyl-sn-glycero-3-phosphocholine + Arachidonate (R01317, EC 3.1.1.4). Catalysed by secretory phospholipase A2: 117935038, proca1 (117942355), 117944529, pla2g12a (117955234), zgc:92162 (117958681), pla2g3 (117959153), 117959682, pla2g12b (117960028); phospholipase B1, membrane-associated: plb1 (117935352), si:dkey-177p2.18 (117961228), 117961429; cytosolic phospholipase A2: pla2g4ab (117951142), 117957742, 117960725; calcium-independent phospholipase A2: pla2g6 (117959788); HRAS-like suppressor 3: 117936210, 117936255, plaat1l (117939581), 117952015.
Arachidonate => Prostaglandin G2. Arachidonate + 2 Oxygen <=> Prostaglandin G2 (R01590, EC 1.14.99.1). Catalysed by prostaglandin-endoperoxide synthase 1: ptgs1 (117945264), pdcl (117959716); prostaglandin-endoperoxide synthase 2: ptgs2b (117949850).
Prostaglandin G2 => Prostaglandin H2. Prostaglandin H2 + Acceptor + H2O <=> Prostaglandin G2 + Reduced acceptor (R00073, EC 1.14.99.1). Catalysed by prostaglandin-endoperoxide synthase 1: ptgs1, pdcl; prostaglandin-endoperoxide synthase 2: ptgs2b.
Prostaglandin F2alpha => 15-Keto-prostaglandin F2alpha. Prostaglandin F2alpha + NAD+ <=> 15-Keto-prostaglandin F2alpha + NADH + H+ (R02683, EC 1.1.1.141). Catalysed by 15-hydroxyprostaglandin dehydrogenase (NAD): zgc:56585 (117955851), hpgd (117957508).
Prostaglandin H2 <=> Prostaglandin E2 (R02265, EC 5.3.99.3). Catalysed by microsomal prostaglandin-E synthase 2: ptgesl (117945423); microsomal prostaglandin-E synthase 1: ptges (117959881); cytosolic prostaglandin-E synthase: ptges3a (117947802), 117947983.
Prostaglandin E2 => (5Z,13E)-11alpha-Hydroxy-9,15-dioxoprost-5,13-dienoate. Prostaglandin E2 + NAD+ <=> (5Z,13E)-11alpha-Hydroxy-9,15-dioxoprost-5,13-dienoate + NADH + H+ (R02580, EC 1.1.1.141). Catalysed by 15-hydroxyprostaglandin dehydrogenase (NAD): zgc:56585, hpgd.
(5Z,13E)-11alpha-Hydroxy-9,15-dioxoprost-5,13-dienoate => (5Z)-11alpha-Hydroxy-9,15-dioxoprostanoate. (5Z)-11alpha-Hydroxy-9,15-dioxoprostanoate + NAD+ <=> (5Z,13E)-11alpha-Hydroxy-9,15-dioxoprost-5,13-dienoate + NADH + H+ (R04556, EC 1.3.1.48). Catalysed by prostaglandin reductase 3: 117945893; prostaglandin reductase 1: 117962109; prostaglandin reductase 2: ptgr2 (117935567).
(5Z,13E)-11alpha-Hydroxy-9,15-dioxoprost-5,13-dienoate => (5Z)-11alpha-Hydroxy-9,15-dioxoprostanoate. (5Z)-11alpha-Hydroxy-9,15-dioxoprostanoate + NADP+ <=> (5Z,13E)-11alpha-Hydroxy-9,15-dioxoprost-5,13-dienoate + NADPH + H+ (R04557, EC 1.3.1.48). Catalysed by prostaglandin reductase 3: 117945893; prostaglandin reductase 1: 117962109; prostaglandin reductase 2: ptgr2.
Prostaglandin E2 => Prostaglandin F2alpha. Prostaglandin F2alpha + NADP+ <=> Prostaglandin E2 + NADPH + H+ (R02581, EC 1.1.1.184, 1.1.1.189). Catalysed by carbonyl reductase 1: cbr1 (117960675).
Prostaglandin H2 <=> Prostaglandin D2 (R02266, EC 5.3.99.2). Catalysed by prostaglandin-H2 D-isomerase: 117937544, zgc:153704 (117955497).
Prostaglandin H2 <=> Prostaglandin I2 (R02267, EC 5.3.99.4). Catalysed by prostacyclin synthase: ptgis (117943749), 117943957.
Prostaglandin H2 <=> Thromboxane A2 (R02268, EC 5.3.99.5). Catalysed by thromboxane-A synthase: tbxas1 (117948627).
Prostaglandin H2 => Prostaglandin F2alpha. Thioredoxin + Prostaglandin H2 <=> Thioredoxin disulfide + Prostaglandin F2alpha (R09506, EC 1.11.1.20). Catalysed by prostamide/prostaglandin F2alpha synthase: prxl2b (117943159).
Arachidonate => 15(S)-HPETE. Arachidonate + Oxygen <=> 15(S)-HPETE (R01593, EC 1.13.11.33). Catalysed by arachidonate 15-lipoxygenase (second type) / 8-lipoxygenase (S-type): 117954393.
15(S)-HPETE => (15S)-15-Hydroxy-5,8,11-cis-13-trans-eicosatetraenoate. 2 Glutathione + 15(S)-HPETE <=> Glutathione disulfide + (15S)-15-Hydroxy-5,8,11-cis-13-trans-eicosatetraenoate + H2O (R07035, EC 1.11.1.12). Catalysed by phospholipid-hydroperoxide glutathione peroxidase: gpx4a (117950202), 117953870.
15(S)-HPETE <=> 15H-11,12-EETA (R07042, EC 1.14.14.1). Catalysed by cytochrome P450 family 2 subfamily J: 117950841.
15H-11,12-EETA => 11,12,15-THETA. 15H-11,12-EETA + H2O <=> 11,12,15-THETA (R07044, EC 1.14.14.1). Catalysed by cytochrome P450 family 2 subfamily J: 117950841.
15(S)-HPETE <=> 11H-14,15-EETA (R07043, EC 1.14.14.1). Catalysed by cytochrome P450 family 2 subfamily J: 117950841.
11H-14,15-EETA => 11,14,15-THETA. 11H-14,15-EETA + H2O <=> 11,14,15-THETA (R07045, EC 1.14.14.1). Catalysed by cytochrome P450 family 2 subfamily J: 117950841.
Arachidonate => 5(S)-HPETE. Arachidonate + Oxygen <=> 5(S)-HPETE (R01595, EC 1.13.11.34). Catalysed by arachidonate 5-lipoxygenase: alox5a (117960578).
5(S)-HPETE => Leukotriene A4. 5(S)-HPETE <=> Leukotriene A4 + H2O (R03058, EC 1.13.11.34). Catalysed by arachidonate 5-lipoxygenase: alox5a.
Leukotriene A4 => Leukotriene B4. Leukotriene A4 + H2O <=> Leukotriene B4 (R03057, EC 3.3.2.6). Catalysed by leukotriene-A4 hydrolase: lta4h (117938828).
Leukotriene B4 => 12-Keto-leukotriene B4. Leukotriene B4 + NAD+ <=> 12-Keto-leukotriene B4 + H+ + NADH (R03863, EC 1.3.1.48). Catalysed by prostaglandin reductase 3: 117945893; prostaglandin reductase 1: 117962109; prostaglandin reductase 2: ptgr2.
Leukotriene B4 => 12-Keto-leukotriene B4. Leukotriene B4 + NADP+ <=> 12-Keto-leukotriene B4 + H+ + NADPH (R03864, EC 1.3.1.48). Catalysed by prostaglandin reductase 3: 117945893; prostaglandin reductase 1: 117962109; prostaglandin reductase 2: ptgr2.
Leukotriene C4 => Leukotriene D4. Leukotriene C4 + H2O <=> Leukotriene D4 + L-Glutamate (R09875, EC 3.4.19.14). Catalysed by gamma-glutamyltranspeptidase / glutathione hydrolase / leukotriene-C4 hydrolase: ggt5a (117944499), ggt1a (117944501), ggt1b (117959063), ggt5b (117959064).
5(S)-HPETE => 5(S)-HETE. 2 Glutathione + 5(S)-HPETE <=> Glutathione disulfide + 5(S)-HETE + H2O (R07034, EC 1.11.1.12). Catalysed by phospholipid-hydroperoxide glutathione peroxidase: gpx4a, 117953870.
Arachidonate => 12(S)-HPETE. Arachidonate + Oxygen <=> 12(S)-HPETE (R01596, EC 1.13.11.31). Catalysed by arachidonate 12-lipoxygenase: alox12 (117934769).
12(S)-HPETE <=> Hepoxilin A3 (R07039, EC 5.4.4.7). Catalysed by hydroperoxy icosatetraenoate dehydratase/isomerase: si:dkey-17e16.9 (117961557).
12(S)-HPETE <=> Hepoxilin B3 (R07040, EC 5.4.4.7). Catalysed by hydroperoxy icosatetraenoate dehydratase/isomerase: si:dkey-17e16.9.
12(S)-HPETE => 12(S)-HETE. 2 Glutathione + 12(S)-HPETE <=> Glutathione disulfide + 12(S)-HETE + H2O (R13043, EC 1.11.1.12). Catalysed by phospholipid-hydroperoxide glutathione peroxidase: gpx4a, 117953870.
12(S)-HPETE => 12-OxoETE. 12(S)-HPETE <=> 12-OxoETE + H2O (R13045, EC 4.2.1.152). Catalysed by hydroperoxy icosatetraenoate dehydratase/isomerase: si:dkey-17e16.9.
12(R)-HPETE => 12-OxoETE. 12(R)-HPETE <=> 12-OxoETE + H2O (R13044, EC 4.2.1.152). Catalysed by hydroperoxy icosatetraenoate dehydratase/isomerase: si:dkey-17e16.9.
Arachidonate => 20-HETE. Arachidonate + [Reduced NADPH---hemoprotein reductase] + Oxygen <=> 20-HETE + [Oxidized NADPH---hemoprotein reductase] + H2O (R07041, EC 1.14.14.80). Catalysed by long-chain fatty acid omega-monooxygenase: cyp2u1 (117959922).
Arachidonate => 19(S)-HETE. Arachidonate + [Reduced NADPH---hemoprotein reductase] + Oxygen <=> 19(S)-HETE + [Oxidized NADPH---hemoprotein reductase] + H2O (R07046, EC 1.14.14.1, 1.14.14.80). Catalysed by cytochrome P450 family 2 subfamily J: 117950841; long-chain fatty acid omega-monooxygenase: cyp2u1.
Arachidonate => 14,15-EET. Arachidonate + Oxygen + NADPH + H+ <=> 14,15-EET + NADP+ + H2O (R07048, EC 1.14.14.1). Catalysed by cytochrome P450 family 2 subfamily J: 117950841.
14,15-EET => 14,15-DHET. 14,15-EET + H2O <=> 14,15-DHET (R07108, EC 3.3.2.10). Catalysed by soluble epoxide hydrolase / lipid-phosphate phosphatase: ephx2 (117939678).
Arachidonate => 11,12-EET. Arachidonate + Oxygen + NADPH + H+ <=> 11,12-EET + NADP+ + H2O (R07050, EC 1.14.14.1). Catalysed by cytochrome P450 family 2 subfamily J: 117950841.
11,12-EET => 11,12-DHET. 11,12-EET + H2O <=> 11,12-DHET (R07109, EC 3.3.2.10). Catalysed by soluble epoxide hydrolase / lipid-phosphate phosphatase: ephx2.
Arachidonate => 8,9-EET. Arachidonate + Oxygen + NADPH + H+ <=> 8,9-EET + NADP+ + H2O (R07051, EC 1.14.14.1). Catalysed by cytochrome P450 family 2 subfamily J: 117950841.
8,9-EET => 8,9-DHET. 8,9-EET + H2O <=> 8,9-DHET (R07110, EC 3.3.2.10). Catalysed by soluble epoxide hydrolase / lipid-phosphate phosphatase: ephx2.
Arachidonate => 5,6-EET. Arachidonate + Oxygen + NADPH + H+ <=> 5,6-EET + NADP+ + H2O (R07052, EC 1.14.14.1). Catalysed by cytochrome P450 family 2 subfamily J: 117950841.
5,6-EET => 5,6-DHET. 5,6-EET + H2O <=> 5,6-DHET (R07111, EC 3.3.2.10). Catalysed by soluble epoxide hydrolase / lipid-phosphate phosphatase: ephx2.
Arachidonate => 8(S)-HPETE. Arachidonate + Oxygen <=> 8(S)-HPETE (R07053, EC 1.13.11.-). Catalysed by arachidonate 15-lipoxygenase (second type) / 8-lipoxygenase (S-type): 117954393.
